A KEGG organism pathway
Organism: Salisediminibacterium beveridgei (Prokaryotes > Bacteria > Bacilli > Salisediminibacterium)
Projected from a reference pathway through KEGG orthologs, so not all of it need apply to this organism.

Reactions
  L-Tyrosine => L-Tyrosyl-tRNA(Tyr). ATP + L-Tyrosine + tRNA(Tyr) <=> AMP + Diphosphate + L-Tyrosyl-tRNA(Tyr) (R02918, EC 6.1.1.1). Catalysed by tyrosyl-tRNA synthetase: tyrS (BBEV_0782).
  L-Alanine => L-Alanyl-tRNA. ATP + L-Alanine + tRNA(Ala) <=> AMP + Diphosphate + L-Alanyl-tRNA (R03038, EC 6.1.1.7). Catalysed by alanyl-tRNA synthetase: alaS (BBEV_1135).
  L-Arginine => L-Arginyl-tRNA(Arg). ATP + L-Arginine + tRNA(Arg) <=> AMP + Diphosphate + L-Arginyl-tRNA(Arg) (R03646, EC 6.1.1.19). Catalysed by arginyl-tRNA synthetase: argS1 (BBEV_0132).
  L-Asparagine => L-Asparaginyl-tRNA(Asn). ATP + L-Asparagine + tRNA(Asn) <=> AMP + Diphosphate + L-Asparaginyl-tRNA(Asn) (R03648, EC 6.1.1.22). Catalysed by asparaginyl-tRNA synthetase: asnS (BBEV_1478).
  L-Asparaginyl-tRNA(Asn) => L-Aspartyl-tRNA(Asn). L-Asparaginyl-tRNA(Asn) + L-Glutamate + Orthophosphate + ADP <=> L-Aspartyl-tRNA(Asn) + L-Glutamine + ATP + H2O (R04212, EC 6.3.5.6). Catalysed by aspartyl-tRNA(Asn)/glutamyl-tRNA(Gln) amidotransferase subunit A: gatA-2 (BBEV_2581); aspartyl-tRNA(Asn)/glutamyl-tRNA(Gln) amidotransferase subunit B: gatB (BBEV_2580); aspartyl-tRNA(Asn)/glutamyl-tRNA(Gln) amidotransferase subunit C: gatC (BBEV_2582).
  L-Cysteine => L-Cysteinyl-tRNA(Cys). ATP + L-Cysteine + tRNA(Cys) <=> AMP + Diphosphate + L-Cysteinyl-tRNA(Cys) (R03650, EC 6.1.1.16). Catalysed by cysteinyl-tRNA synthetase: cysS (BBEV_3269).
  L-Glutamate => L-Glutamyl-tRNA(Gln). ATP + L-Glutamate + tRNA(Gln) <=> AMP + Diphosphate + L-Glutamyl-tRNA(Gln) (R03651, EC 6.1.1.24). Catalysed by nondiscriminating glutamyl-tRNA synthetase: gltX (BBEV_3271).
  L-Glutamine => Glutaminyl-tRNA. ATP + L-Glutamine + tRNA(Gln) <=> AMP + Diphosphate + Glutaminyl-tRNA (R03652, EC 6.1.1.18). Catalysed by glutaminyl-tRNA synthetase: glnS (BBEV_0084).
  Glutaminyl-tRNA => L-Glutamyl-tRNA(Gln). Glutaminyl-tRNA + L-Glutamate + Orthophosphate + ADP <=> L-Glutamyl-tRNA(Gln) + L-Glutamine + ATP + H2O (R03905, EC 6.3.5.7). Catalysed by aspartyl-tRNA(Asn)/glutamyl-tRNA(Gln) amidotransferase subunit A: gatA-2; aspartyl-tRNA(Asn)/glutamyl-tRNA(Gln) amidotransferase subunit B: gatB; aspartyl-tRNA(Asn)/glutamyl-tRNA(Gln) amidotransferase subunit C: gatC.
  Glycine => Glycyl-tRNA(Gly). ATP + Glycine + tRNA(Gly) <=> AMP + Diphosphate + Glycyl-tRNA(Gly) (R03654, EC 6.1.1.14). Catalysed by glycyl-tRNA synthetase alpha chain: glyQ (BBEV_1226); glycyl-tRNA synthetase beta chain: glyS (BBEV_1227).
  L-Histidine => L-Histidyl-tRNA(His). ATP + L-Histidine + tRNA(His) <=> AMP + Diphosphate + L-Histidyl-tRNA(His) (R03655, EC 6.1.1.21). Catalysed by histidyl-tRNA synthetase: hisS (BBEV_1120), hisS2 (BBEV_2193).
  L-Isoleucine => L-Isoleucyl-tRNA(Ile). ATP + L-Isoleucine + tRNA(Ile) <=> AMP + Diphosphate + L-Isoleucyl-tRNA(Ile) (R03656, EC 6.1.1.5). Catalysed by isoleucyl-tRNA synthetase: ileS1 (BBEV_1900).
  L-Leucine => L-Leucyl-tRNA. ATP + L-Leucine + tRNA(Leu) <=> AMP + Diphosphate + L-Leucyl-tRNA (R03657, EC 6.1.1.4). Catalysed by leucyl-tRNA synthetase: leuS (BBEV_0735).
  L-Lysine => L-Lysyl-tRNA. ATP + L-Lysine + tRNA(Lys) <=> AMP + Diphosphate + L-Lysyl-tRNA (R03658, EC 6.1.1.6). Catalysed by lysyl-tRNA synthetase, class II: lysS (BBEV_3301).
  L-Methionine => L-Methionyl-tRNA. ATP + L-Methionine + tRNA(Met) <=> AMP + Diphosphate + L-Methionyl-tRNA (R03659, EC 6.1.1.10). Catalysed by methionyl-tRNA synthetase: metG (BBEV_3335).
  L-Methionyl-tRNA + 10-Formyltetrahydrofolate <=> Tetrahydrofolate + N-Formylmethionyl-tRNA (R03940, EC 2.1.2.9). Catalysed by methionyl-tRNA formyltransferase: fmt (BBEV_1878).
  L-Phenylalanine => L-Phenylalanyl-tRNA(Phe). ATP + L-Phenylalanine + tRNA(Phe) <=> AMP + Diphosphate + L-Phenylalanyl-tRNA(Phe) (R03660, EC 6.1.1.20). Catalysed by phenylalanyl-tRNA synthetase alpha chain: pheS (BBEV_0923); phenylalanyl-tRNA synthetase beta chain: pheT (BBEV_0924).
  L-Proline => L-Prolyl-tRNA(Pro). ATP + L-Proline + tRNA(Pro) <=> AMP + Diphosphate + L-Prolyl-tRNA(Pro) (R03661, EC 6.1.1.15). Catalysed by prolyl-tRNA synthetase: proS (BBEV_1788).
  L-Serine => L-Seryl-tRNA(Ser). ATP + L-Serine + tRNA(Ser) <=> AMP + Diphosphate + L-Seryl-tRNA(Ser) (R03662, EC 6.1.1.11). Catalysed by seryl-tRNA synthetase: serS (BBEV_3367).
  L-Threonine => L-Threonyl-tRNA(Thr). ATP + L-Threonine + tRNA(Thr) <=> AMP + Diphosphate + L-Threonyl-tRNA(Thr) (R03663, EC 6.1.1.3). Catalysed by threonyl-tRNA synthetase: thrS (BBEV_0905).
  L-Tryptophan => L-Tryptophanyl-tRNA(Trp). ATP + L-Tryptophan + tRNA(Trp) <=> AMP + Diphosphate + L-Tryptophanyl-tRNA(Trp) (R03664, EC 6.1.1.2). Catalysed by tryptophanyl-tRNA synthetase: trpS (BBEV_2023).
  L-Valine => L-Valyl-tRNA(Val). ATP + L-Valine + tRNA(Val) <=> AMP + Diphosphate + L-Valyl-tRNA(Val) (R03665, EC 6.1.1.9). Catalysed by valyl-tRNA synthetase: valS (BBEV_1576).
  L-Aspartate => L-Aspartyl-tRNA(Asp). tRNA(Asp) + L-Aspartate + ATP <=> L-Aspartyl-tRNA(Asp) + Diphosphate + AMP (R05577, EC 6.1.1.12). Catalysed by aspartyl-tRNA synthetase: aspS (BBEV_1121).
  L-Glutamate => L-Glutamyl-tRNA(Glu). tRNA(Glu) + L-Glutamate + ATP <=> L-Glutamyl-tRNA(Glu) + Diphosphate + AMP (R05578, EC 6.1.1.24). Catalysed by nondiscriminating glutamyl-tRNA synthetase: gltX.
  L-Serine => L-Seryl-tRNA(Sec). ATP + L-Serine + tRNA(Sec) <=> AMP + Diphosphate + L-Seryl-tRNA(Sec) (R08218, EC 6.1.1.11). Catalysed by seryl-tRNA synthetase: serS.
  L-Seryl-tRNA(Sec) => L-Selenocysteinyl-tRNA(Sec). L-Seryl-tRNA(Sec) + Selenophosphoric acid <=> L-Selenocysteinyl-tRNA(Sec) + Orthophosphate (R08219, EC 2.9.1.1). Catalysed by L-seryl-tRNA(Ser) seleniumtransferase: selA (BBEV_1710).

Other genes on the map
  BBEV_3298: tRNA-Ala [K14218]
  BBEV_0659: tRNA-Ala [K14218]
  BBEV_0685: tRNA-Ala [K14218]
  BBEV_3287: tRNA-Ala [K14218]
  BBEV_1327: tRNA-Arg [K14219]
  BBEV_3063: tRNA-Arg [K14219]
  BBEV_3289: tRNA-Arg [K14219]
  BBEV_0668: tRNA-Arg [K14219]
  BBEV_0956: tRNA-Arg [K14219]
  BBEV_0671: tRNA-Asn [K14220]
  BBEV_2973: tRNA-Asn [K14220]
  BBEV_2279: tRNA-Asn [K14220]
  BBEV_2800: tRNA-Asn [K14220]
  BBEV_2796: tRNA-Asp [K14221]
  BBEV_0662: tRNA-Asp [K14221]
  BBEV_2274: tRNA-Asp [K14221]
  BBEV_0031: tRNA-Asp [K14221]
  BBEV_2267: tRNA-Cys [K14222]
  BBEV_0666: tRNA-Gln [K14223]
  BBEV_2269: tRNA-Gln [K14223]
  BBEV_2970: tRNA-Gln [K14223]
  BBEV_0029: tRNA-Glu [K14224]
  BBEV_0672: tRNA-Glu [K14224]
  BBEV_2277: tRNA-Glu [K14224]
  BBEV_2798: tRNA-Glu [K14224]
  BBEV_2971: tRNA-Glu [K14224]
  BBEV_0669: tRNA-Gly [K14225]
  BBEV_0667: tRNA-Gly [K14225]
  BBEV_2268: tRNA-Gly [K14225]
  BBEV_2792: tRNA-Gly [K14225]
  BBEV_3291: tRNA-Gly [K14225]
  BBEV_0665: tRNA-His [K14226]
  BBEV_2270: tRNA-His [K14226]
  BBEV_0670: tRNA-Ile [K14227]
  BBEV_3299: tRNA-Ile [K14227]
  BBEV_2266: tRNA-Leu [K14228]
  BBEV_2795: tRNA-Leu [K14228]
  BBEV_3290: tRNA-Leu [K14228]
  BBEV_3292: tRNA-Leu [K14228]
  BBEV_2794: tRNA-Leu [K14228]
  BBEV_0028: tRNA-Lys [K14229]
  BBEV_3293: tRNA-Lys [K14229]
  BBEV_0673: tRNA-Lys [K14229]
  BBEV_0030: tRNA-Met [K14230]
  BBEV_1256: tRNA-Met [K14230]
  BBEV_2275: tRNA-Met [K14230]
  BBEV_1257: tRNA-Met [K14230]
  BBEV_0660: tRNA-Met [K14230]
  BBEV_0032: tRNA-Phe [K14231]
  BBEV_2273: tRNA-Phe [K14231]
  BBEV_3288: tRNA-Pro [K14232]
  BBEV_2793: tRNA-Pro [K14232]
  BBEV_2799: tRNA-Ser [K14233]
  BBEV_1258: tRNA-Ser [K14233]
  BBEV_2278: tRNA-Ser [K14233]
  BBEV_0661: tRNA-Ser [K14233]
  BBEV_3294: tRNA-Thr [K14234]
  BBEV_0033: tRNA-Thr [K14234]
  BBEV_2272: tRNA-Thr [K14234]
  BBEV_2972: tRNA-Thr [K14234]
  BBEV_0664: tRNA-Trp [K14235]
  BBEV_2271: tRNA-Tyr [K14236]
  BBEV_0663: tRNA-Tyr [K14236]
  BBEV_2276: tRNA-Val [K14237]
  BBEV_2797: tRNA-Val [K14237]
  BBEV_3295: tRNA-Val [K14237]
  BBEV_1988: tRNA-Val [K14237]

The pathway described above: Aminoacyl-tRNA biosynthesis - Salisediminibacterium beveridgei
KEGG pathway bbev00970
Class: Genetic Information Processing > Translation
